# Solute transport > channels > anion channel (SLAC)

Organism: Magnolia biondii
Source: MapMan bin assignment (PLAZA 5.0)

Genes assigned to this bin (5):
MBI10_g44534_MAGBIO, MBI07_g44812_MAGBIO, MBI07_g37627_MAGBIO, MBI10_g42859_MAGBIO, MBI04_g46548_MAGBIO

Identifier: 24.3.10
Parent bin: Solute transport > channels
